Phytoene biosynthesis in Leifsonia soli

Class: Carotenoid biosynthesis. Proteins placed by automatic annotation (unreviewed entries).

Other members. Genes: BJ963_001390 (A0A852SYY1)
